D-glycero-D-manno-heptose 7-phosphate biosynthesis in Thalassotalea algicola

Class: Carbohydrate biosynthesis. Proteins placed by automatic annotation (unreviewed entries).

Sub-pathway: D-glycero-alpha-D-manno-heptose 7-phosphate and D-glycero-beta-D-manno-heptose 7-phosphate from sedoheptulose 7-phosphate
Step 1 of 1: D-sedoheptulose-7-phosphate isomerase (EC 5.3.1.28). Genes: gmhA (HII17_01580, A0A7Y0L951)
  2 D-sedoheptulose 7-phosphate = D-glycero-alpha-D-manno-heptose 7-phosphate + D-glycero-beta-D-manno-heptose 7-phosphate [RHEA:27489]
